Disease: pantothenate kinase-associated neurodegeneration
Species: Mus musculus
Database: Rat Genome Database disease ontology annotations
Description: A neurodegeneration with brain iron accumulation that has material basis in autosomal recessive inheritance of mutation in the PANK2 gene on chromosome 20p13.
Identifier: DOID:3981
Synonyms: brain iron accumulation type I syndrome; Hallervorden Spatz disease; Hallervorden Spatz syndrome; Harp Syndrome; Hypoprebetalipoproteinemia, Acanthocytosis, Retinitis Pigmentosa, and Pallidal Degeneration; juvenile-onset neuroaxonal dystrophies
Parent terms: is a autosomal recessive disease; is a neurodegeneration with brain iron accumulation; is a movement disease; is a basal ganglia disease; is a Nervous System Heredodegenerative Disorders
Evidence codes: ISO sequence orthology

Genes annotated directly (4):
- Sncg (synuclein, gamma): ISO PMID:10934140
- Snca (synuclein, alpha): ISO PMID:10934140
- Sncb (synuclein, beta): ISO PMID:10934140
- Pank2 (pantothenate kinase 2): ISO from OMIM; ISO from ClinVar PMID:11479594; ISO from CTD PMID:14580665
